Nitrogen metabolism - Faecalibaculum rodentium
KEGG pathway fro00910
Organism: Faecalibaculum rodentium (Prokaryotes > Bacteria > other Bacillota > Faecalibaculum)
Genes are placed on KEGG's reference pathway by orthology. The organism may not use every step.
Class: Metabolism > Energy metabolism

Reactions
- Ammonia => L-Glutamine. ATP + L-Glutamate + Ammonia <=> ADP + Orthophosphate + L-Glutamine (R00253, EC 6.3.1.2). Catalysed by glutamine synthetase: AALO17_12960, AALO17_12980.
- L-Glutamate <=> Ammonia. L-Glutamate + NADP+ + H2O <=> 2-Oxoglutarate + Ammonia + NADPH + H+ (R00248, EC 1.4.1.13, 1.4.1.4). Catalysed by glutamate dehydrogenase (NADP+): AALO17_09240; glutamate synthase (NADPH) large chain: AALO17_13000; glutamate synthase (NADPH) small chain: AALO17_12810, AALO17_13010.
- L-Glutamine => L-Glutamate. 2 L-Glutamate + NADP+ <=> L-Glutamine + 2-Oxoglutarate + NADPH + H+ (R00114, EC 1.4.1.13). Catalysed by glutamate synthase (NADPH) large chain: AALO17_13000; glutamate synthase (NADPH) small chain: AALO17_12810, AALO17_13010.
